L-tyrosine biosynthesis in Pasteurella multocida subsp. multocida str. Pm70

Class: Amino-acid biosynthesis. Proteins placed by automatic annotation (unreviewed entries).

Other members. Genes: tyrA (PM0664, Q9CMY6)
